EMBL GEMs Shewanella pealeana ATCC 700345: Methylglyoxal Metabolism
Organism: Shewanella pealeana ATCC 700345
4 reactions and 4 genes.
The model file names no subsystems; reactions are grouped by the subsystem or pathway that their identifiers have in BiGG, VMH, KEGG or MetaCyc, so a group may be only a fragment of its pathway.

1. Methylglyoxal synthase, EC 4.2.3.3
   Dihydroxyacetone phosphate → Methylglyoxal + Phosphate  (cytosol)
   Genes: none (spontaneous)

2. Aldose reductase (methylglyoxal), EC 1.1.1.-
   H+ + Methylglyoxal + NADPH → Acetol + NADP+  (cytosol)
   Genes: WP_012154031.1

3. Lactoylglutathione lyase, EC 4.4.1.5
   Reduced glutathione + Methylglyoxal → (R)-S-Lactoylglutathione  (cytosol)
   Genes: WP_012155594.1

4. Hydroxyacylglutathione hydrolase, EC 3.1.2.6
   H2O + (R)-S-Lactoylglutathione → Reduced glutathione + H+ + D-Lactate  (cytosol)
   Genes: WP_012154880.1 or WP_012155640.1